L-lysine biosynthesis via DAP pathway in Peptidiphaga gingivicola

Class: Amino-acid biosynthesis. Proteins placed by automatic annotation (unreviewed entries).

Sub-pathway: (S)-tetrahydrodipicolinate from L-aspartate
Step 1 of 4: aspartate kinase (EC 2.7.2.4). Genes: A4H34_03635 (A0A179B572)
  L-aspartate + ATP = 4-phospho-L-aspartate + ADP [RHEA:23776]
Step 2 of 4: aspartate-semialdehyde dehydrogenase (EC 1.2.1.11). Genes: asd (A4H34_03640, A0A179B3K4)
  L-aspartate 4-semialdehyde + phosphate + NADP(+) = 4-phospho-L-aspartate + NADPH + H(+) [RHEA:24284]
Step 3 of 4: 4-hydroxy-tetrahydrodipicolinate synthase (EC 4.3.3.7). Genes: dapA (A4H34_09530, A0A179B280)
  L-aspartate 4-semialdehyde + pyruvate = (2S,4S)-4-hydroxy-2,3,4,5-tetrahydrodipicolinate + H2O + H(+) [RHEA:34171]
Step 4 of 4: 4-hydroxy-tetrahydrodipicolinate reductase (EC 1.17.1.8). Genes: dapB (A4H34_09545, A0A179B0U4)
  (S)-2,3,4,5-tetrahydrodipicolinate + NADP(+) + H2O = (2S,4S)-4-hydroxy-2,3,4,5-tetrahydrodipicolinate + NADPH + H(+) [RHEA:35331]
  (S)-2,3,4,5-tetrahydrodipicolinate + NAD(+) + H2O = (2S,4S)-4-hydroxy-2,3,4,5-tetrahydrodipicolinate + NADH + H(+) [RHEA:35323]

Sub-pathway: LL-2,6-diaminopimelate from (S)-tetrahydrodipicolinate (succinylase route)
Step 1 of 3: 2,3,4,5-tetrahydropyridine-2,6-dicarboxylate N-succinyltransferase (EC 2.3.1.117). Genes: dapD (A4H34_04785, A0A179B4U2)
  (S)-2,3,4,5-tetrahydrodipicolinate + succinyl-CoA + H2O = (S)-2-succinylamino-6-oxoheptanedioate + CoA [RHEA:17325]

Sub-pathway: DL-2,6-diaminopimelate from LL-2,6-diaminopimelate
Step 1 of 1: diaminopimelate epimerase (EC 5.1.1.7). Genes: dapF (A4H34_09470, A0A179B2M2)
  (2S,6S)-2,6-diaminopimelate = meso-2,6-diaminopimelate [RHEA:15393]

Sub-pathway: L-lysine from DL-2,6-diaminopimelate
Step 1 of 1: diaminopimelate decarboxylase (EC 4.1.1.20). Genes: lysA (A4H34_08345, A0A179B1K5)
  meso-2,6-diaminopimelate + H(+) = L-lysine + CO2 [RHEA:15101]
